# Moraxella bovis SAM109238

Carbohydrate-active enzymes of this genome, by CAZy family (locus or protein name [GenBank protein]).
Taxonomy ID: 476
Lineage: cellular organisms; Bacteria; Pseudomonadati; Pseudomonadota; Gammaproteobacteria; Moraxellales; Moraxellaceae; Moraxella
Glycoside Hydrolases (GH) in 8 proteins; GlycosylTransferases (GT) in 18 proteins; Carbohydrate Esterases (CE) in 1 proteins; Carbohydrate-Binding Modules (CBM) in 5 proteins

GH3
  LP088_08300 (NagZ) [UZA18356.1]
GH23
  LP088_08515 [UZA18393.1]
  LP088_08815 [UZA18450.1]
  LP088_11140 [UZA18858.1]
GH23+CBM50+CBM50+CBM50+CBM50+CBM50+CBM50
  LP088_09895 [UZA18636.1]
GH103
  LP088_00725 [UZA19540.1]
  LP088_05240 [UZA20359.1]
GHnc
  LP088_14450 [UZA20907.1]
GT2
  LP088_13505 [UZA19287.1]
GT2+GT2
  LP088_06520 [UZA20589.1]
  LP088_13520 [UZA19290.1]
GT4
  LP088_07665 [UZA18240.1]
  LP088_06510 [UZA20587.1]
  LP088_06495 [UZA20584.1]
GT19
  LP088_02890 [UZA19929.1]
GT25
  LP088_06505 [UZA20586.1]
  LP088_06515 [UZA20588.1]
GT28
  LP088_10600 (MurG) [UZA18757.1]
GT30
  LP088_10115 [UZA18672.1]
GT32
  LP088_06500 [UZA20585.1]
GT51
  LP088_04550 (MtgA) [UZA20773.1]
  LP088_08800 (MrcB) [UZA18447.1]
  LP088_03015 [UZA19949.1]
GT107+GT107
  LP088_13320 [UZA19252.1]
GT119
  LP088_07850 (RodA) [UZA18275.1]
  LP088_12225 [UZA19049.1]
CE11
  LP088_11900 (LpxC) [UZA20833.1]
CBM50
  LP088_10880 [UZA18811.1]
  LP088_06570 [UZA20596.1]
  LP088_00080 [UZA19427.1]
  LP088_01505 (LysM) [UZA19687.1]